L-arginine biosynthesis in Chitinophaga cymbidii

Class: Amino-acid biosynthesis. Proteins placed by automatic annotation (unreviewed entries).

Sub-pathway: N(2)-acetyl-L-ornithine from L-glutamate
Step 2 of 4: acetylglutamate kinase (EC 2.7.2.8). Genes: argB (CCY01nite_01470, A0A512RDV7)
  N-acetyl-L-glutamate + ATP = N-acetyl-L-glutamyl 5-phosphate + ADP [RHEA:14629]
Step 3 of 4: N-acetyl-gamma-glutamyl-phosphate reductase (EC 1.2.1.38). Genes: argC (CCY01nite_01500, A0A512RDW4)
  N-acetyl-L-glutamate 5-semialdehyde + phosphate + NADP(+) = N-acetyl-L-glutamyl 5-phosphate + NADPH + H(+) [RHEA:21588]

Sub-pathway: carbamoyl phosphate from bicarbonate
Step 1 of 1: carbamoyl-phosphate synthase (glutamine-hydrolyzing) (EC 6.3.5.5). Genes: carA (CCY01nite_25250, A0A512RKN9)
  hydrogencarbonate + L-glutamine + 2 ATP + H2O = carbamoyl phosphate + L-glutamate + 2 ADP + phosphate + 2 H(+) [RHEA:18633]
  L-glutamine + H2O = L-glutamate + NH4(+) [RHEA:15889]

Sub-pathway: L-arginine from L-ornithine and carbamoyl phosphate
Step 3 of 3: argininosuccinate lyase (EC 4.3.2.1). Genes: argH (CCY01nite_01440, A0A512RE36)
  2-(N(omega)-L-arginino)succinate = fumarate + L-arginine [RHEA:24020]

Not placed at a step:
Member: N-succinylornithine carbamoyltransferase (EC 2.1.3.11). Genes: argF' (CCY01nite_01480, A0A512RDV5)
  N(2)-succinyl-L-ornithine + carbamoyl phosphate = N(2)-succinyl-L-citrulline + phosphate + H(+) [RHEA:25884]
Other members. Genes: CCY01nite_01510 (A0A512RDW0)
